Organism: Streptomyces swartbergensis. Proteins placed by automatic annotation (unreviewed entries).

Member: trehalose-phosphatase (EC 3.1.3.12). Genes: CA983_22225 (A0A2C9ZN19)
  alpha,alpha-trehalose 6-phosphate + H2O = alpha,alpha-trehalose + phosphate [RHEA:23420]
Other members. Genes: CA983_28295 (A0A243RV87)

Pathway: trehalose biosynthesis (glycan biosynthesis) in Streptomyces swartbergensis.
